One subsystem of EMBL GEMs Gordonia neofelifaecis NRRL B 59395, a genome-scale metabolic model of Gordonia neofelifaecis NRRL B 59395: 8 reactions and 2 genes.
The model file names no subsystems; reactions are grouped by the subsystem or pathway that their identifiers have in BiGG, VMH, KEGG or MetaCyc, so a group may be only a fragment of its pathway.

reaction | equation | compartment | EC | gene rule | PMID
FMN dependent monooxygenase  ethanesulfonate | O2 + Ethanesulfonate + Flavin mononucleotide reduced → Acetaldehyde + FMN + H+ + H2O + Sulfite | cytosol | - | WP_009680876.1 | -
Sulfite reductase  NADPH2 | 4 H+ + 3 NADPH + Sulfite → 3 H2O + Hydrogen sulfide + 3 NADP+ | cytosol | 1.8.1.2 | WP_009678071.1 | -
FmnRD dependent monooxygenase  methanesulfonate | Methanesulfonate + O2 + Flavin mononucleotide reduced → Formaldehyde + FMN + H+ + H2O + Sulfite | cytosol | - | WP_009680876.1 | -
FMN dependent monooxygenase  butanesulfonate | O2 + Butanesulfonate + Flavin mononucleotide reduced → Butanal + FMN + H+ + H2O + Sulfite | cytosol | - | WP_009680876.1 | -
FMN dependent monooxygenase  hexanesulfonate | O2 + Flavin mononucleotide reduced + Hexanesulfonate → FMN + H+ + H2O + Sulfite + Hexanal | cytosol | - | WP_009680876.1 | -
FMN dependent monooxygenase  taurine | O2 + Taurine + Flavin mononucleotide reduced → FMN + H+ + H2O + Sulfite + Aminoacetaldehyde | cytosol | - | WP_009680876.1 | -
FMN dependent monooxygenase  sulfoacetate | O2 + Flavin mononucleotide reduced + Sulfoacetate → FMN + Glyoxylate + H+ + H2O + Sulfite | cytosol | - | WP_009680876.1 | -
FMN dependent monooxygenase  isethionate | O2 + Flavin mononucleotide reduced + Isethionate → FMN + Glycolaldehyde + H+ + H2O + Sulfite | cytosol | - | WP_009680876.1 | -

Genes: WP_009680876.1, WP_009678071.1

Subsystem: Phosphate and sulfur